EMBL GEMs Bifidobacterium bohemicum DSM 22767: Nucleotide Salvage Pathway
Organism: Bifidobacterium bohemicum DSM 22767
58 reactions and 27 genes.
The model file names no subsystems; reactions are grouped by the subsystem or pathway that their identifiers have in BiGG, VMH, KEGG or MetaCyc, so a group may be only a fragment of its pathway.

- AMP + ATP <-> 2 ADP in the cytosol. Adenylate kinase (EC 2.7.4.3), encoded by WP_033520849.1.
- AMP + GTP <-> ADP + GDP in the cytosol. Adentylate kinase (GTP) (EC 2.7.4.4), encoded by WP_033520849.1.
- 2 ATP + H+ -> P1,P4-Bis(5'-adenosyl) tetraphosphate + Diphosphate in the cytosol. Ap4A synthetase (EC 2.7.7), encoded by WP_033521787.1.
- P1,P4-Bis(5'-adenosyl) tetraphosphate + H2O -> 2 ADP + 2 H+ in the cytosol. Ap4A hydrolase (EC 3.6.1.41), no gene assigned.
- ATP + H+ + H2O -> ITP + Ammonium in the cytosol. ATP amine hydrolysis (spontaneous) (EC 3.5.4.18), spontaneous (no gene).
- AMP + ITP <-> ADP + IDP in the cytosol. Adentylate kinase (ITP), encoded by WP_033520849.1.
- H2O + ITP -> H+ + IMP + Diphosphate in the cytosol. Nucleoside triphosphate pyrophosphorylase (itp) (EC 3.6.1.8), encoded by WP_033522345.1.
- Cytosine + H+ + H2O -> Ammonium + Uracil in the cytosol. Cytosine deaminase (EC 3.5.4.1), encoded by WP_033522032.1.
- Deoxyuridine + Phosphate <-> 2-Deoxy-D-ribose 1-phosphate + Uracil in the cytosol. Deoxyuridine phosphorylase (EC 2.4.2.4), encoded by WP_033520315.1.
- Deoxyadenosine + Phosphate <-> 2-Deoxy-D-ribose 1-phosphate + Adenine in the cytosol. Purine-nucleoside phosphorylase (Deoxyadenosine) (EC 2.4.2.1), encoded by WP_033520319.1.
- Deoxyguanosine + Phosphate <-> 2-Deoxy-D-ribose 1-phosphate + Guanine in the cytosol. Purine-nucleoside phosphorylase (Deoxyguanosine) (EC 2.4.2.4), encoded by WP_033520319.1.
- Deoxyinosine + Phosphate <-> 2-Deoxy-D-ribose 1-phosphate + Hypoxanthine in the cytosol. Purine-nucleoside phosphorylase (Deoxyinosine) (EC 2.4.2.4), encoded by WP_033520319.1.
- Phosphate + Thymidine <-> 2-Deoxy-D-ribose 1-phosphate + Thymine in the cytosol. Thymidine phosphorylase (EC 2.4.2.4), encoded by WP_033520315.1.
- Hypoxanthine + 5-Phospho-alpha-D-ribose 1-diphosphate -> IMP + Diphosphate in the cytosol. Hypoxanthine phosphoribosyltransferase (Hypoxanthine) (EC 2.4.2.8), encoded by WP_033520522.1.
- Inosine + Phosphate <-> Hypoxanthine + Alpha-D-Ribose 1-phosphate in the cytosol. Purine-nucleoside phosphorylase (Inosine) (EC 2.4.2.15), encoded by WP_033520319.1.
- Adenosine + Phosphate <-> Adenine + Alpha-D-Ribose 1-phosphate in the cytosol. Purine-nucleoside phosphorylase (Adenosine) (EC 2.4.2.1), encoded by WP_033520319.1.
- Adenine + 5-Phospho-alpha-D-ribose 1-diphosphate -> AMP + Diphosphate in the cytosol. Adenine phosphoribosyltransferase (EC 2.4.2.8), encoded by WP_033520141.1.
- Guanosine + Phosphate <-> Guanine + Alpha-D-Ribose 1-phosphate in the cytosol. Purine-nucleoside phosphorylase (Guanosine) (EC 2.4.2.15), encoded by WP_033520319.1.
- Guanine + H+ + H2O -> Ammonium + Xanthine in the cytosol. Guanine deaminase (EC 3.5.4.3), encoded by WP_033521843.1.
- Phosphate + Xanthosine <-> Alpha-D-Ribose 1-phosphate + Xanthine in the cytosol. Purine-nucleoside phosphorylase (Xanthosine) (EC 2.4.2.1), encoded by WP_033520319.1.
- Phosphate + Uridine <-> Alpha-D-Ribose 1-phosphate + Uracil in the cytosol. Pyrimidine-nucleoside phosphorylase (uracil) (EC 2.4.2.3), encoded by WP_033520315.1.
- 5-Phospho-alpha-D-ribose 1-diphosphate + Uracil -> Diphosphate + UMP in the cytosol. Uracil phosphoribosyltransferase (EC 2.4.2.9), encoded by WP_033521559.1.
- ATP + UMP <-> ADP + UDP in the cytosol. UMP kinase (EC 2.7.4.4), encoded by WP_033520147.1 or WP_033520167.1.
- 5-Phospho-alpha-D-ribose 1-diphosphate + Xanthine -> Diphosphate + Xanthosine 5'-phosphate in the cytosol. Xanthine phosphoribosyltransferase (EC 2.4.2.8), encoded by WP_033520331.1.
- Guanine + 5-Phospho-alpha-D-ribose 1-diphosphate -> GMP + Diphosphate in the cytosol. Guanine phosphoribosyltransferase (EC 2.4.2.8), encoded by WP_033520141.1 or WP_033520522.1.
- ATP + GMP <-> ADP + GDP in the cytosol. Guanylate kinase (GMP:ATP) (EC 2.7.4.8), encoded by WP_033521152.1 or WP_033522234.1.
- ATP + CMP <-> ADP + CDP in the cytosol. Cytidylate kinase (CMP) (EC 2.7.4.25), encoded by WP_033520147.1.
- CDP + Reduced thioredoxin -> DCDP + H2O + Oxidized thioredoxin in the cytosol. Ribonucleoside-diphosphate reductase (CDP) (EC 1.17.4.1), encoded by WP_033522161.1 and WP_044098234.1.
- ATP + DCMP <-> ADP + DCDP in the cytosol. Cytidylate kinase (dCMP) (EC 2.7.4.25), encoded by WP_033520147.1.
- ATP + DAMP <-> ADP + DADP in the cytosol. Deoxyadenylate kinase (EC 2.7.4.3), encoded by WP_033520849.1.
- ATP + DTMP <-> ADP + DTDP in the cytosol. DTMP kinase (EC 2.7.4.9), encoded by WP_033521567.1.
- ATP + DTDP <-> ADP + DTTP in the cytosol. Nucleoside-diphosphate kinase (ATP:dTDP) (EC 2.7.4.6), no gene assigned.
- GTP + 2 H2O -> GMP + 2 H+ + 2 Phosphate in the cytosol. GTP diphosphohydrolase (EC 3.6.1.5), encoded by WP_033521079.1.
- GTP + H+ + H2O -> Ammonium + XTP in the cytosol. GTP amine hydrolysis (spontaneous), spontaneous (no gene).
- H2O + XTP -> H+ + Diphosphate + Xanthosine 5'-phosphate in the cytosol. Nucleoside triphosphate pyrophosphorylase (xtp) (EC 3.6.1.66), encoded by WP_033522345.1.
- H+ + Malonate semialdehyde + Nicotinamide adenine dinucleotide phosphate - reduced -> 3-Hydroxypropanoate + Nicotinamide adenine dinucleotide phosphate in the cytosol. Malonic semialdehyde reductase (EC 1.1.1.298), encoded by WP_033522234.1.
- ATP + H+ + Nicotinate D-ribonucleotide <-> Deamino-NAD+ + Diphosphate in the cytosol. Nicotinate-nucleotide adenylyltransferase (EC 2.7.7.18), encoded by WP_081930269.1.
- GTP + H2O -> GMP + H+ + Diphosphate in the cytosol. Nucleoside triphosphate pyrophosphorylase (gtp) (EC 3.6.1.8), encoded by WP_081930366.1.
- CTP + H2O -> CMP + H+ + Diphosphate in the cytosol. Nucleoside triphosphate pyrophosphorylase (ctp) (EC 3.6.1.8), encoded by WP_033521302.1 or WP_081930366.1.
- GTP + H2O -> Guanosine + Inorganic triphosphate in the cytosol. Nucleoside triphosphate tripolyhydrolase, encoded by WP_033521119.1.
- H+ + Phosphoenolpyruvate + UDP -> Pyruvate + UTP in the cytosol. Pyruvate kinase(2) (EC 2.7.1.40), no gene assigned.
- Reduced thioredoxin + UTP -> DUTP + H2O + Oxidized thioredoxin in the cytosol. Ribonucleoside triphosphate reductase  UTP (EC 1.17.4.2), encoded by WP_033521740.1 or WP_033521908.1.
- DUTP + H2O -> DUMP + H+ + Diphosphate in the cytosol. DUTP diphosphatase (EC 3.6.1.23), encoded by WP_033521078.1.
- ATP + DUMP <-> ADP + DUDP in the cytosol. Uridylate kinase (dUMP) (EC 2.7.4.9), encoded by WP_033521567.1.
- GDP + Reduced thioredoxin -> DGDP + H2O + Oxidized thioredoxin in the cytosol. Ribonucleoside-diphosphate reductase (GDP) (EC 1.17.4.1), encoded by WP_033522161.1 and WP_044098234.1.
- ATP + DGMP <-> ADP + DGDP in the cytosol. Deoxyguanylate kinase (dGMP:ATP) (EC 2.7.4.8), encoded by WP_033521152.1 or WP_033522234.1.
- ATP + DGDP <-> ADP + DGTP in the cytosol. Nucleoside-diphosphate kinase (ATP:dGDP) (EC 2.7.4.6), no gene assigned.
- DGTP + H2O -> DGMP + H+ + Diphosphate in the cytosol. Nucleoside triphosphate pyrophosphorylase (dgtp) (EC 3.6.1.19), encoded by WP_081930366.1.
- DGTP + H2O -> Deoxyguanosine + Inorganic triphosphate in the cytosol. Nucleoside triphosphate tripolyhydrolase (EC 3.1.5.1), encoded by WP_033521119.1.
- Reduced thioredoxin + UDP -> DUDP + H2O + Oxidized thioredoxin in the cytosol. Ribonucleoside-diphosphate reductase (UDP) (EC 1.17.4.1), no gene assigned.
- ATP + Reduced thioredoxin -> DATP + H2O + Oxidized thioredoxin in the cytosol. Ribonucleoside triphosphate reductase  ATP (EC 1.17.4.2), encoded by WP_033521740.1 or WP_033521908.1.
- DATP + H+ + H2O -> DITP + Ammonium in the cytosol. DATP amine hydrolysis (spontaneous), spontaneous (no gene).
- DITP + H2O -> DIMP + H+ + Diphosphate in the cytosol. Nucleoside triphosphate pyrophosphorylase (ditp) (EC 3.6.1.66), encoded by WP_033522345.1.
- DIMP + H2O -> Deoxyinosine + Phosphate in the cytosol. 5'-nucleotidase (dIMP), no gene assigned.
- GTP + Reduced thioredoxin -> DGTP + H2O + Oxidized thioredoxin in the cytosol. Ribonucleoside triphosphate reductase  GTP (EC 1.17.4.2), encoded by WP_033521740.1 or WP_033521908.1.
- CTP + Reduced thioredoxin -> DCTP + H2O + Oxidized thioredoxin in the cytosol. Ribonucleoside triphosphate reductase  CTP (EC 1.17.4.2), encoded by WP_033521740.1 or WP_033521908.1.
- DCTP + H+ + H2O -> DUTP + Ammonium in the cytosol. DCTP deaminase (EC 3.5.4.13), encoded by WP_033522030.1.
- DCTP + H2O -> DCMP + H+ + Diphosphate in the cytosol. Nucleoside triphosphate pyrophosphorylase (dctp) (EC 3.6.1.65), encoded by WP_033521302.1 or WP_081930366.1.